Arginine and proline metabolism in Thermodesulfovibrio thiophilus DSM 17215
Subsystem of EMBL GEMs Thermodesulfovibrio thiophilus DSM 17215, a genome-scale metabolic model of Thermodesulfovibrio thiophilus DSM 17215. It holds 23 reactions and 17 genes.
The model file names no subsystems; reactions are grouped by the subsystem or pathway that their identifiers have in BiGG, VMH, KEGG or MetaCyc, so a group may be only a fragment of its pathway.

1. Acetylornithine deacetylase (ACODA), EC 3.5.1.16
   N2-Acetyl-L-ornithine + H2O → Acetate + Ornithine  (cytosol)

2. Ornithine carbamoyltransferase (OCBT), EC 2.1.3.3
   Carbamoyl phosphate + Ornithine ⇌ L-Citrulline + H+ + Phosphate  (cytosol)
   Genes: WP_051178745.1

3. Argininosuccinate synthase (ARGSS), EC 6.3.4.5
   L-Aspartate + ATP + L-Citrulline → AMP + N(omega)-(L-Arginino)succinate + H+ + Diphosphate  (cytosol)
   Genes: WP_028845146.1

4. Argininosuccinate lyase (ARGSL), EC 4.3.2.1
   N(omega)-(L-Arginino)succinate ⇌ L-Arginine + Fumarate  (cytosol)
   Genes: WP_028845395.1

5. Ornithine Decarboxylase (ORNDC), EC 4.1.1.17
   H+ + Ornithine → CO2 + Putrescine  (cytosol)
   Genes: WP_028844270.1

6. Spermidine synthase (SPMS), EC 2.5.1.16
   S-Adenosylmethioninamine + Putrescine → 5-Methylthioadenosine + H+ + Spermidine  (cytosol)
   Genes: WP_028844271.1

7. 5  methylthioadenosine phosphorylase (MTAP), EC 2.4.2.28
   5-Methylthioadenosine + Phosphate → Adenine + 5-Methylthio-5-deoxy-D-ribose 1-phosphate  (cytosol)
   Genes: WP_028844604.1

8. 5-methylthioribose-1-phosphate isomerase (MTRI), EC 5.3.1.23
   5-Methylthio-5-deoxy-D-ribose 1-phosphate ⇌ 5-Methylthio-5-deoxy-D-ribulose 1-phosphate  (cytosol)
   Genes: WP_028845284.1

9. 5-Methylthio-5-deoxy-D-ribulose 1-phosphate dehydratase (MDRPD), EC 4.2.1.109
   5-Methylthio-5-deoxy-D-ribulose 1-phosphate → H2O + 2,3-diketo-5-methylthio-1-phosphopentane  (cytosol)

10. 2,3-diketo-5-methylthio-1-phosphopentane degradation reaction (DKMPPD)
   H2O + O2 + 2,3-diketo-5-methylthio-1-phosphopentane → Formate + 2 H+ + Phosphate + 2-keto-4-methylthiobutyrate  (cytosol)

11. 2-keto-4-methylthiobutyrate transamination (UNK3), EC 2.6.1.5, 2.6.1.57
   L-Glutamate + 2-keto-4-methylthiobutyrate → 2-Oxoglutarate + L-Methionine  (cytosol)

12. Acetylornithine transaminase (ACOTA), EC 2.6.1.11
   N2-Acetyl-L-ornithine + 2-Oxoglutarate ⇌ N-Acetyl-L-glutamate 5-semialdehyde + L-Glutamate  (cytosol)
   Genes: WP_028844494.1

13. N-acetyl-g-glutamyl-phosphate reductase (AGPR), EC 1.2.1.38
   N-Acetyl-L-glutamate 5-semialdehyde + NADP+ + Phosphate ⇌ N-Acetyl-L-glutamyl 5-phosphate + H+ + NADPH  (cytosol)
   Genes: WP_028845391.1

14. N-acetylglutamate synthase (ACGS), EC 2.3.1.1
   Acetyl-CoA + L-Glutamate → N-Acetyl-L-glutamate + CoA + H+  (cytosol)
   Genes: WP_028845034.1

15. Acetylglutamate kinase (ACGK), EC 2.7.2.8
   N-Acetyl-L-glutamate + ATP → N-Acetyl-L-glutamyl 5-phosphate + ADP  (cytosol)
   Genes: WP_028845600.1

16. Glutamate 5-kinase (GLU5K), EC 2.7.2.11
   ATP + L-Glutamate → ADP + L-Glutamate 5-phosphate  (cytosol)
   Genes: WP_028845406.1

17. Glutamate-5-semialdehyde dehydrogenase (G5SD), EC 1.2.1.41
   L-Glutamate 5-phosphate + H+ + NADPH → L-Glutamate 5-semialdehyde + NADP+ + Phosphate  (cytosol)
   Genes: WP_028844417.1

18. L-glutamate 5-semialdehyde dehydratase (spontaneous) (G5SADs)
   L-Glutamate 5-semialdehyde → 1-Pyrroline-5-carboxylate + H+ + H2O  (cytosol)
   Genes: none (spontaneous)

19. Pyrroline-5-carboxylate reductase (P5CR), EC 1.5.1.2
   1-Pyrroline-5-carboxylate + 2 H+ + NADPH → NADP+ + L-Proline  (cytosol)
   Genes: WP_038065862.1

20. Pyrroline-5-carboxylate reductase(nadh) (P5CRx), EC 1.5.99.8
   1-Pyrroline-5-carboxylate + 2 H+ + NADH → NAD+ + L-Proline  (cytosol)
   Genes: WP_038065862.1

21. Adenosylmethionine decarboxylase (ADMDC), EC 4.1.1.50
   S-Adenosyl-L-methionine + H+ → S-Adenosylmethioninamine + CO2  (cytosol)
   Genes: WP_028844855.1

22. Carbamoyl-phosphate synthase (glutamine-hydrolysing) (CBPS), EC 6.3.5.5
   2 ATP + L-Glutamine + H2O + Bicarbonate → 2 ADP + Carbamoyl phosphate + L-Glutamate + 2 H+ + Phosphate  (cytosol)
   Genes: WP_028844623.1 or (WP_028844623.1 and WP_028844625.1)

23. Gamma-hydroxybutyrate dehydrogenase (NADH) (GHBDHx), EC 1.1.1.61
   H+ + NADH + Succinic semialdehyde ⇌ Gamma-hydroxybutyrate + NAD+  (cytosol)

Genes: WP_028845600.1, WP_028845034.1, WP_028844494.1, WP_028844855.1, WP_028845391.1, WP_028845395.1, WP_028845146.1, WP_028844623.1, WP_028844625.1, WP_028844417.1, WP_028845406.1, WP_028844604.1, WP_028845284.1, WP_051178745.1, WP_028844270.1, WP_038065862.1, WP_028844271.1